# Protein modification > acetylation > NatC N-terminal acetylase complex > auxiliary component NAA35

Organism: Musa acuminata
Source: MapMan bin assignment (PLAZA 5.0)

Genes assigned to this bin (1):
- Ma08_g18250

Identifier: 18.2.3.2
Parent bin: Protein modification > acetylation > NatC N-terminal acetylase complex
